Organism: Mus musculus (translated from human by orthology)

Regulation collected from pathway and interaction resources:
- Signalling regulators without a cited paper, each inhibits [this gene product]: Mapk1, Mapk3, Src [Wang]
- Ctnnb1 (Catenin beta-1) induces transcription of [this gene product] [ORegAnno, TFactS; PMID 15592430]

Target: Fgf20
Identifier: Q9ESL9
Protein name: Fibroblast growth factor 20